Fatty acid biosynthesis in Bacillus paramobilis
Subsystem of 2817477.3 (emmamglass/ProbioticsAndWomensHealth), a genome-scale metabolic model of Bacillus paramobilis. It holds 40 reactions and 35 genes.
The model file names no subsystems; reactions are grouped by the subsystem or pathway that their identifiers have in BiGG, VMH, KEGG or MetaCyc, so a group may be only a fragment of its pathway.
Gene identifiers with a prefix, such as bwd:CT694_17675, appear to be sequence matches in KEGG and can belong to other species.

reaction | equation | compartment | EC | gene rule | PMID
(3R)-3-Hydroxypalmitoyl-[acyl-carrier-protein]:NADP+ oxidoreductase | R-3-hydroxypalmitoyl-acyl-carrierprotein- + NADP + 2 H+ <=> 3-oxohexadecanoyl-acp + NADPH | cytosol | 1.1.1.100, 2.3.1.85, 2.3.1.86 | bwd:CT694_17675 or bwd:CT694_20390 or bah:BAMEG_2632 or bty:Btoyo_1860 or med:MELS_0070 or dwd:DSCW_59070 or ttk:TST_0723 or dwd:DSCW_59060 or bwd:CT694_01015 or bwd:CT694_09895 or bcer:BCK_17485 or bwd:CT694_20725 | -
3-oxoacyl-[acyl-carrier-protein] synthase | Myristoyl-ACP + Malonyl-acyl-carrierprotein- <=> CO2 + 3-oxohexadecanoyl-acp + ACP | cytosol | 2.3.1.179, 2.3.1.180, 2.3.1.41 | bwd:CT694_06405 | -
3-oxo-hexanoyl-[acyl-carrier protein] synthase | Malonyl-acyl-carrierprotein- + Butyryl-ACP <=> CO2 + 3-Oxohexanoyl-[acp] + ACP | cytosol | 2.3.1.179, 2.3.1.180, 2.3.1.41 | bwd:CT694_06405 | -
3-Hydroxyhexanoyl-[Acyl-Carrier Protein] Reductase | D-3-Hydroxyhexanoyl-[acp] + NADP <=> 3-Oxohexanoyl-[acp] + NADPH | cytosol | 1.1.1.100, 2.3.1.85, 2.3.1.86 | bwd:CT694_17675 or bwd:CT694_20390 or bah:BAMEG_2632 or bty:Btoyo_1860 or med:MELS_0070 or dwd:DSCW_59070 or ttk:TST_0723 or dwd:DSCW_59060 or bwd:CT694_01015 or bwd:CT694_09895 or bcer:BCK_17485 or bwd:CT694_20725 | -
3-oxo-decanoyl-[acyl-carrier protein] synthase | Octanoyl-ACP + Malonyl-acyl-carrierprotein- <=> CO2 + 3-oxodecanoyl-acp + ACP | cytosol | 2.3.1.179, 2.3.1.180, 2.3.1.41 | bwd:CT694_06405 | -
(3R)-3-Hydroxydecanoyl-[acyl-carrier-protein]:NADP+ oxidoreductase | (R)-3-Hydroxydecanoyl-[acyl-carrier protein] + NADP <=> 3-oxodecanoyl-acp + NADPH + H+ | cytosol | 1.1.1.100, 2.3.1.85, 2.3.1.86 | bwd:CT694_17675 or bwd:CT694_20390 or bah:BAMEG_2632 or bty:Btoyo_1860 or med:MELS_0070 or dwd:DSCW_59070 or ttk:TST_0723 or dwd:DSCW_59060 or bwd:CT694_01015 or bwd:CT694_09895 or bcer:BCK_17485 or bwd:CT694_20725 | -
Beta-Ketoacyl-Acp Synthetase | Dodecanoyl-ACP + Malonyl-acyl-carrierprotein- <=> CO2 + 3-oxotetradecanoyl-acp + ACP | cytosol | 2.3.1.179, 2.3.1.180, 2.3.1.41 | bwd:CT694_06405 | -
3-Oxo-Meristoyl-[Acyl-Carrier Protein] Reductase | HMA + NADP <=> 3-oxotetradecanoyl-acp + NADPH | cytosol | 1.1.1.100, 2.3.1.85, 2.3.1.86 | bwd:CT694_17675 or bwd:CT694_20390 or bah:BAMEG_2632 or bty:Btoyo_1860 or med:MELS_0070 or dwd:DSCW_59070 or ttk:TST_0723 or dwd:DSCW_59060 or bwd:CT694_01015 or bwd:CT694_09895 or bcer:BCK_17485 or bwd:CT694_20725 | -
3-oxo-octanoyl-[acyl-carrier protein] synthase | H+ + Hexanoyl-ACP + Malonyl-acyl-carrierprotein- <=> CO2 + 3-oxooctanoyl-acp + ACP | cytosol | 2.3.1.179, 2.3.1.180, 2.3.1.41 | bwd:CT694_06405 | -
(3R)-3-Hydroxyoctanoyl-[acyl-carrier-protein]:NADP+ oxidoreductase | (R)-3-Hydroxyoctanoyl-[acyl-carrier protein] + NADP <=> 3-oxooctanoyl-acp + NADPH + H+ | cytosol | 1.1.1.100, 2.3.1.85, 2.3.1.86 | bwd:CT694_17675 or bwd:CT694_20390 or bah:BAMEG_2632 or bty:Btoyo_1860 or med:MELS_0070 or dwd:DSCW_59070 or ttk:TST_0723 or dwd:DSCW_59060 or bwd:CT694_01015 or bwd:CT694_09895 or bcer:BCK_17485 or bwd:CT694_20725 | -
Acetoacetyl-[Acyl-Carrier Protein] Synthase | Acetyl-ACP + Malonyl-acyl-carrierprotein- <=> CO2 + Acetoacetyl-ACP + ACP | cytosol | 2.3.1.179, 2.3.1.180, 2.3.1.41 | bwd:CT694_06405 | -
(3R)-3-Hydroxybutanoyl-[acyl-carrier protein]:NADP+ oxidoreductase | (R)-3-Hydroxybutanoyl-[acyl-carrier protein] + NADP <=> Acetoacetyl-ACP + NADPH | cytosol | 1.1.1.100, 2.3.1.85, 2.3.1.86 | bwd:CT694_17675 or bwd:CT694_20390 or bah:BAMEG_2632 or bty:Btoyo_1860 or med:MELS_0070 or dwd:DSCW_59070 or ttk:TST_0723 or dwd:DSCW_59060 or bwd:CT694_01015 or bwd:CT694_09895 or bcer:BCK_17485 or bwd:CT694_20725 | -
3-oxo-dodecanoyl-[acyl-carrier protein] synthase | Decanoyl-ACP + Malonyl-acyl-carrierprotein- <=> CO2 + 3-oxododecanoyl-acp + ACP | cytosol | 2.3.1.179, 2.3.1.180, 2.3.1.41 | bwd:CT694_06405 | -
3-Oxo-Dodecanoyl-[Acyl-Carrier Protein] Reductase | D-3-Hydroxydodecanoyl-[acp] + NADP <=> 3-oxododecanoyl-acp + NADPH | cytosol | 1.1.1.100, 2.3.1.85, 2.3.1.86 | bwd:CT694_17675 or bwd:CT694_20390 or bah:BAMEG_2632 or bty:Btoyo_1860 or med:MELS_0070 or dwd:DSCW_59070 or ttk:TST_0723 or dwd:DSCW_59060 or bwd:CT694_01015 or bwd:CT694_09895 or bcer:BCK_17485 or bwd:CT694_20725 | -
3-Oxoacyl-[Acyl-Carrier-Protein] Synthase Homolog | H+ + hexadecanoyl-acp + Malonyl-acyl-carrierprotein- <=> 3-Oxostearoyl-[acp] + CO2 + ACP | cytosol | 2.3.1.-, 2.3.1.179, 2.3.1.41 | bwd:CT694_06405 | -
FabD | H+ + Malonyl-CoA + ACP <=> CoA + Malonyl-acyl-carrierprotein- | cytosol | 2.3.1.39, 2.3.1.85, 2.3.1.86 | bcef:BcrFT9_02977 | -
Oleoyl-[acyl-carrier-protein] hydrolase | H2O + hexadecanoyl-acp <=> Palmitate + ACP | cytosol | 2.3.1.85, 3.1.2.14 | - | -
Acyl-Coenzyme A Ligase | Palmitate + ATP + CoA => PPi + AMP + H+ + Palmitoyl-CoA | cytosol | 6.2.1.3 | bwd:CT694_17990 or tol:TOL_2208 or bwd:CT694_24200 or lyg:C1N55_17370 or bwd:CT694_19285 or gah:GAH_00623 or mett:CIT01_08070 or bwd:CT694_04885 or metz:METMT2_1258 or bal:BACI_c11280 | -
C-acyltransferase(decarboxylating, oxoacyl- and enoyl-reducing) | Myristoyl-ACP + NAD <=> (2E)-Tetradecenoyl-[acp] + NADH + 2 H+ | cytosol | 1.3.1.9, 2.3.1.86 | bca:BCE_1339 | -
C-acyltransferase(decarboxylating, oxoacyl- and enoyl-reducing and | NADP + Myristoyl-ACP <=> NADPH + 2 H+ + (2E)-Tetradecenoyl-[acp] | cytosol | 1.3.1.10, 2.3.1.85 | bca:BCE_1339 | -
Fatty-Acid Synthase | HMA <=> H2O + (2E)-Tetradecenoyl-[acp] | cytosol | 2.3.1.85, 2.3.1.86, 4.2.1.59 | bce:BC5280 or jeo:JMA_29930 or bcx:BCA_2978 | -
ACCOACr | H2CO3 + ATP + Acetyl-CoA => ADP + Phosphate + H+ + Malonyl-CoA | cytosol | 6.4.1.2 | bwd:CT694_22535 or bty:Btoyo_0442 or bat:BAS2371 or bwd:CT694_24575 or bcr:BCAH187_A2604 or bwd:CT694_22530 or bca:BCE_4732 | -
Fatty-Acid Synthase | (R)-3-Hydroxyoctanoyl-[acyl-carrier protein] <=> H2O + (2E)-Octenoyl-[acp] | cytosol | 2.3.1.85, 2.3.1.86, 4.2.1.58 | bce:BC5280 or jeo:JMA_29930 or bcx:BCA_2978 | -
Enoyl-[Acyl-Carrier-Protein] Reductase (Nadph) (N-C8:0) | (2E)-Octenoyl-[acp] + NADPH + H+ <=> Octanoyl-ACP + NADP | cytosol | 1.3.1.10, 1.3.1.39, 2.3.1.85 | bca:BCE_1339 | -
Trans Oct-2-Enoyl-[Acp] Reductase | NAD + Octanoyl-ACP <=> NADH + H+ + (2E)-Octenoyl-[acp] | cytosol | 1.3.1.9, 2.3.1.86 | bca:BCE_1339 | -
Fatty-Acid Synthase | D-3-Hydroxyhexanoyl-[acp] <=> H2O + (2E)-Hexenoyl-[acp] | cytosol | 2.3.1.85, 2.3.1.86, 4.2.1.58 | bce:BC5280 or jeo:JMA_29930 or bcx:BCA_2978 | -
Enoyl-[Acyl-Carrier-Protein] Reductase (Nadph) (N-C6:0) | (2E)-Hexenoyl-[acp] + NADPH + H+ <=> Hexanoyl-ACP + NADP | cytosol | 1.3.1.10, 1.3.1.39, 2.3.1.85 | bca:BCE_1339 | -
Trans Hex-2-Enoyl-[Acp]-Reductase | NAD + Hexanoyl-ACP <=> NADH + H+ + (2E)-Hexenoyl-[acp] | cytosol | 1.3.1.9, 2.3.1.86 | bca:BCE_1339 | -
Fatty-Acid Synthase | (R)-3-Hydroxydecanoyl-[acyl-carrier protein] <=> H2O + H+ + (2E)-Decenoyl-[acp] | cytosol | 2.3.1.85, 2.3.1.86, 4.2.1.58 | bce:BC5280 or jeo:JMA_29930 or bcx:BCA_2978 | -
2enoyl-acp reductase (c10:0) | Decanoyl-ACP + NAD <=> (2E)-Decenoyl-[acp] + NADH + 2 H+ | cytosol | 1.3.1.9, 2.3.1.86 | bca:BCE_1339 | -
Enoyl-[Acyl-Carrier-Protein] Reductase (Nadph) (N-C10:0) | NADPH + 2 H+ + (2E)-Decenoyl-[acp] <=> NADP + Decanoyl-ACP | cytosol | 1.3.1.10, 2.3.1.85 | bca:BCE_1339 | -
Crotonoyl-[Acyl-Carrier-Protein] Hydratase | (R)-3-Hydroxybutanoyl-[acyl-carrier protein] <=> H2O + But-2-enoyl-[acyl-carrier protein] | cytosol | 4.2.1.58 | bce:BC5280 or jeo:JMA_29930 or bcx:BCA_2978 | -
2enoyl-acp reductase (c4:0) | Butyryl-ACP + NAD <=> But-2-enoyl-[acyl-carrier protein] + NADH + 2 H+ | cytosol | 1.3.1.9, 2.3.1.86 | bca:BCE_1339 | -
Enoyl-[Acyl-Carrier-Protein] Reductase (Nadph) (N-C4:0) | NADPH + 2 H+ + But-2-enoyl-[acyl-carrier protein] <=> NADP + Butyryl-ACP | cytosol | 1.3.1.10 | bca:BCE_1339 | -
Fatty-Acid Synthase | D-3-Hydroxydodecanoyl-[acp] <=> H2O + (2E)-Dodecenoyl-[acp] | cytosol | 2.3.1.85, 2.3.1.86, 4.2.1.58 | bce:BC5280 or jeo:JMA_29930 or bcx:BCA_2978 | -
Trans Dodec-2-Enoyl-[Acp] Reductase | Dodecanoyl-ACP + NAD <=> (2E)-Dodecenoyl-[acp] + NADH + 2 H+ | cytosol | 1.3.1.9, 2.3.1.86 | bca:BCE_1339 | -
Enoyl-[Acyl-Carrier-Protein] Reductase (Nadph) (N-C12:0) | NADPH + 2 H+ + (2E)-Dodecenoyl-[acp] <=> NADP + Dodecanoyl-ACP | cytosol | 1.3.1.10, 1.3.1.39, 2.3.1.85 | bca:BCE_1339 | -
Fatty-Acid Synthase | 2 H+ + R-3-hydroxypalmitoyl-acyl-carrierprotein- <=> H2O + (2E)-Hexadecenoyl-[acp] | cytosol | 2.3.1.85, 2.3.1.86, 4.2.1.61 | bce:BC5280 or jeo:JMA_29930 or bcx:BCA_2978 | -
Hexadecanoyl-[Acyl-Carrier Protein:Malonyl-Coa | (2E)-Hexadecenoyl-[acp] + NADPH + H+ <=> hexadecanoyl-acp + NADP | cytosol | 1.3.1.10, 2.3.1.85 | bca:BCE_1339 | -
2enoyl-acp reductase (c16:0) | NAD + hexadecanoyl-acp <=> NADH + H+ + (2E)-Hexadecenoyl-[acp] | cytosol | 1.3.1.9, 2.3.1.86 | bca:BCE_1339 | -

Genes: bwd:CT694_17675, bwd:CT694_20390, bah:BAMEG_2632, bty:Btoyo_1860, med:MELS_0070, dwd:DSCW_59070, ttk:TST_0723, dwd:DSCW_59060, bwd:CT694_01015, bwd:CT694_09895, bcer:BCK_17485, bwd:CT694_20725, bca:BCE_1339, bwd:CT694_22535, bty:Btoyo_0442, bat:BAS2371, bwd:CT694_24575, bcr:BCAH187_A2604, bwd:CT694_22530, bca:BCE_4732, bwd:CT694_17990, tol:TOL_2208, bwd:CT694_24200, lyg:C1N55_17370, bwd:CT694_19285, gah:GAH_00623, mett:CIT01_08070, bwd:CT694_04885, metz:METMT2_1258, bal:BACI_c11280, bwd:CT694_06405, bce:BC5280, jeo:JMA_29930, bcx:BCA_2978, bcef:BcrFT9_02977